# Propanoate metabolism - Leptinotarsa decemlineata (Colorado potato beetle)
KEGG pathway ldc00640
Organism: Leptinotarsa decemlineata (Colorado potato beetle) (Eukaryotes > Animals > Insects > Coleoptera)
Derived from the reference map by orthology, which does not show that the pathway is active here.
Class: Metabolism > Carbohydrate metabolism

Malonate semialdehyde pathway, propanoyl-CoA => acetyl-CoA (module M00013, complete in this genome)
(1) Propanoyl-CoA <=> Propenoyl-CoA. Electron-transferring flavoprotein + Propanoyl-CoA <=> Reduced electron-transferring flavoprotein + Propenoyl-CoA (R04432, EC 1.3.8.1). Catalysed by butyryl-CoA dehydrogenase: 111504464, 111506753. Alternatively: Propanoyl-CoA + Oxygen <=> Propenoyl-CoA + Hydrogen peroxide (R12356, EC 1.3.3.6). Catalysed by acyl-CoA oxidase: 111503381, 111504524, 111514723.
(2) Propenoyl-CoA <=> 3-Hydroxypropionyl-CoA. 3-Hydroxypropionyl-CoA <=> Propenoyl-CoA + H2O (R03045, EC 4.2.1.17). Catalysed by enoyl-CoA hydratase: 111505520, 111511324; enoyl-CoA hydratase / long-chain 3-hydroxyacyl-CoA dehydrogenase: Mtpalpha (111505103).
(3) 3-Hydroxypropionyl-CoA => 3-Hydroxypropanoate. 3-Hydroxypropanoate + CoA <=> 3-Hydroxypropionyl-CoA + H2O (R03158, EC 3.1.2.4). Catalysed by 3-hydroxyisobutyryl-CoA hydrolase: 111508664, 111511274, Hibch (111512048), 111512303.
(4) 3-Hydroxypropanoate <=> 3-Oxopropanoate. 3-Hydroxypropanoate + NAD+ <=> 3-Oxopropanoate + NADH + H+ (R01608, EC 1.1.1.59). Catalysed by 3-hydroxyisobutyrate/3-hydroxypropionate dehydrogenase: 111505855.
(5) 3-Oxopropanoate => Acetyl-CoA. 3-Oxopropanoate + CoA + NAD+ <=> Acetyl-CoA + CO2 + NADH + H+ (R00705, EC 1.2.1.18, 1.2.1.27). Catalysed by malonate-semialdehyde dehydrogenase (acetylating) / methylmalonate-semialdehyde dehydrogenase: 111509331. Alternatively: 3-Oxopropanoate + CoA + NADP+ <=> Acetyl-CoA + CO2 + NADPH + H+ (R00706, EC 1.2.1.18). Catalysed by malonate-semialdehyde dehydrogenase (acetylating) / methylmalonate-semialdehyde dehydrogenase: 111509331.

Further reactions
- Propanoyl-CoA => (S)-Methylmalonyl-CoA. ATP + Propanoyl-CoA + HCO3- <=> ADP + Orthophosphate + (S)-Methylmalonyl-CoA (R01859, EC 6.4.1.3). Catalysed by propionyl-CoA carboxylase alpha subunit: 111513854; propionyl-CoA carboxylase beta subunit: 111507159.
- Propanoyl-CoA <=> Propionyladenylate. Propionyladenylate + CoA <=> AMP + Propanoyl-CoA (R00926, EC 6.2.1.1, 6.2.1.17). Catalysed by acetyl-CoA synthetase: AcCoAS (111502338); propionyl-CoA synthetase: 111506001.
- Propionyladenylate <=> Propanoate. ATP + Propanoate <=> Diphosphate + Propionyladenylate (R01354, EC 6.2.1.1, 6.2.1.17). Catalysed by acetyl-CoA synthetase: AcCoAS; propionyl-CoA synthetase: 111506001.
- Thiamin diphosphate + 2-Oxobutanoate => 2-(alpha-Hydroxypropyl)thiamine diphosphate. 2-Oxobutanoate + Thiamin diphosphate <=> 2-(alpha-Hydroxypropyl)thiamine diphosphate + CO2 (R10996, EC 1.2.4.4). Catalysed by 2-oxoisovalerate dehydrogenase E1 component subunit alpha: BckdhA (111505244); 2-oxoisovalerate dehydrogenase E1 component subunit beta: 111515588.
- 2-(alpha-Hydroxypropyl)thiamine diphosphate + Enzyme N6-(lipoyl)lysine <=> Enzyme N6-(S-propyldihydrolipoyl)lysine + Thiamin diphosphate (R10997, EC 1.2.4.4). Catalysed by 2-oxoisovalerate dehydrogenase E1 component subunit alpha: BckdhA; 2-oxoisovalerate dehydrogenase E1 component subunit beta: 111515588.
- Enzyme N6-(S-propyldihydrolipoyl)lysine => Enzyme N6-(dihydrolipoyl)lysine + Propanoyl-CoA. Propanoyl-CoA + Enzyme N6-(dihydrolipoyl)lysine <=> CoA + Enzyme N6-(S-propyldihydrolipoyl)lysine (R10998, EC 2.3.1.168). Catalysed by 2-oxoisovalerate dehydrogenase E2 component (dihydrolipoyl transacylase): Dbct (111515666).
- Enzyme N6-(dihydrolipoyl)lysine => Enzyme N6-(lipoyl)lysine. Enzyme N6-(dihydrolipoyl)lysine + NAD+ <=> Enzyme N6-(lipoyl)lysine + NADH + H+ (R07618, EC 1.8.1.4). Catalysed by dihydrolipoyl dehydrogenase: 111511659.
- beta-Alanine <=> 3-Oxopropanoate. beta-Alanine + 2-Oxoglutarate <=> 3-Oxopropanoate + L-Glutamate (R00908, EC 2.6.1.19). Catalysed by 4-aminobutyrate aminotransferase / (S)-3-amino-2-methylpropionate transaminase: 111511411, 111515695.
- Acetyl-CoA => Malonyl-CoA. ATP + Acetyl-CoA + HCO3- <=> ADP + Orthophosphate + Malonyl-CoA (R00742, EC 6.4.1.2). Catalysed by acetyl-CoA carboxylase / biotin carboxylase 1: ACC (111505470).
- (S)-Methylmalonate semialdehyde => Propanoyl-CoA. (S)-Methylmalonate semialdehyde + CoA + NAD+ <=> Propanoyl-CoA + CO2 + NADH + H+ (R00935, EC 1.2.1.27). Catalysed by malonate-semialdehyde dehydrogenase (acetylating) / methylmalonate-semialdehyde dehydrogenase: 111509331.
- Succinate <=> Succinyl-CoA. GTP + Succinate + CoA <=> GDP + Orthophosphate + Succinyl-CoA (R00432, EC 6.2.1.4). Catalysed by succinyl-CoA synthetase alpha subunit: Scsalpha1 (111504098), 111508033, 111516307; succinyl-CoA synthetase beta subunit: ScsbetaA (111509952), ScsbetaG (111510761).
- 2-Hydroxybutanoic acid <=> 2-Oxobutanoate. 2-Hydroxybutanoic acid + NAD+ <=> 2-Oxobutanoate + NADH + H+ (R01000, EC 1.1.1.27). Catalysed by L-lactate dehydrogenase: Ldh (111515985).

Modules complete in this genome
- Malonate semialdehyde pathway, propanoyl-CoA => acetyl-CoA (M00013)
